A KEGG organism pathway
Organism: Tetraodon nigroviridis (spotted green pufferfish) (Eukaryotes > Animals > Fishes > other Teleostei)
Derived from the reference map by orthology, which does not show that the pathway is active here.
Only part of this genome's gene assignments is listed here.

[Interactions and regulation (reference wiring, genes placed by orthology)]
  Key: -> activation, -| inhibition, => induced expression, =| repressed expression, --- binding, -+- dissociation, ..> indirect effect, -/- lost interaction, ... state change.
  Cyanocobalamin/Methylcobalamin/Cobamide coenzyme --- GSTEN00020526G001 [MMACHC]
  GSTEN00002298G001 [TCN2] --- Cyanocobalamin/Methylcobalamin/Cobamide coenzyme

[Genes]
  GSTEN00000329G001: unnamed protein product [K00678; EC 2.3.1.135]
  GSTEN00000330G001: unnamed protein product [K00678; EC 2.3.1.135]
  GSTEN00013684G001: unnamed protein product [K00678; EC 2.3.1.135]
  GSTEN00013685G001: unnamed protein product [K00678; EC 2.3.1.135]
  GSTEN00032985G001: unnamed protein product [K01435; EC 3.5.1.12]
  GSTEN00008809G001: unnamed protein product [K05665; EC 7.6.2.3]
  GSTEN00022664G001: unnamed protein product [K05665; EC 7.6.2.3]
  GSTEN00030339G001: unnamed protein product [K05678; EC 7.6.2.8]
  GSTEN00025390G001: unnamed protein product [K13885]
  GSTEN00003793G001: unnamed protein product [K14386]
  GSTEN00035760G001: unnamed protein product [K14386]
  GSTEN00005613G001: unnamed protein product [K14610]
  GSTEN00011217G001: unnamed protein product [K14610]
  GSTEN00027067G001: unnamed protein product [K14610]
  GSTEN00014656G001: unnamed protein product [K14611]
  GSTEN00016721G001: unnamed protein product [K14611]
  GSTEN00025636G001: unnamed protein product [K14611]
  GSTEN00003289G001: unnamed protein product [K14613]
  GSTEN00010089G001: unnamed protein product [K14613]
  GSTEN00030706G001: unnamed protein product [K14617]
  GSTEN00020526G001: unnamed protein product [K14618; EC 1.16.1.6, 2.5.1.151]
  GSTEN00002298G001: unnamed protein product [K14619]
  GSTEN00023466G001: unnamed protein product [K14620]
  GSTEN00035286G001: unnamed protein product [K14620]
  GSTEN00030412G001: unnamed protein product [K14621; EC 3.1.1.4, 3.1.1.5]
  GSTEN00031985G001: unnamed protein product [K14621; EC 3.1.1.4, 3.1.1.5]

This pathway is Vitamin digestion and absorption - Tetraodon nigroviridis (spotted green pufferfish).
KEGG pathway tng04977
Class: Organismal Systems > Digestive system
